Hypericibacter-adhaerens (paromita98/RECONSTRUCTION-OF-GENOME-SCALE-METABOLIC-MODEL): sphingosine and sphingosine-1-phosphate metabolism
Organism: Hypericibacter adhaerens
63 reactions and 50 genes.

- H2O + NADP + 2,5-Dioxopentanoate <-> 2 H+ + 2-Oxoglutarate + NADPH in the cytosol. 2,5-dioxopentanoate:NADP+ 5-oxidoreductase (EC 1.2.1.3, 1.1.1.70), encoded by NZ_CP042582_1_1089426_1090826 or NZ_CP042582_1_1453657_1452206 or NZ_CP042582_1_1991467_1992936 or NZ_CP042582_1_2425901_2427379 or NZ_CP042582_1_2951513_2950020 or NZ_CP042582_1_2965611_2967056 or NZ_CP042582_1_3060313_3058838 or NZ_CP042582_1_3361467_3360052 or NZ_CP042582_1_4032041_4030596 or NZ_CP042582_1_4076537_4075089 or NZ_CP042582_1_4664060_4662630 or NZ_CP042582_1_5062101_5063570 or NZ_CP042582_1_5118402_5119871 or NZ_CP042582_1_5321952_5320549 or NZ_CP042582_1_5355824_5357293 or NZ_CP042582_1_714560_713142 or NZ_CP042582_1_716219_714801 or NZ_CP042582_1_722173_720722 or NZ_CP042582_1_957143_958567.
- H2O + NAD + Acetaldehyde -> 2 H+ + NADH + Acetate in the cytosol. Acetaldehyde:NAD+ oxidoreductase (EC 1.2.1.5), encoded by NZ_CP042582_1_1089426_1090826 or NZ_CP042582_1_1453657_1452206 or NZ_CP042582_1_1991479_1992948 or NZ_CP042582_1_2425901_2427379 or NZ_CP042582_1_2951513_2950020 or NZ_CP042582_1_2965782_2967065 or NZ_CP042582_1_3060313_3058838 or NZ_CP042582_1_3361473_3360076 or NZ_CP042582_1_4032050_4030602 or NZ_CP042582_1_4076537_4075089 or NZ_CP042582_1_5062101_5063570 or NZ_CP042582_1_5118414_5119880 or NZ_CP042582_1_5355824_5357293 or NZ_CP042582_1_714560_713142 or NZ_CP042582_1_716219_714801 or NZ_CP042582_1_722167_720719 or NZ_CP042582_1_957101_958552.
- 2 H+ + NADH + beta-Alanine <-> H2O + NAD + 3-Aminopropanal in the cytosol. 3-aminopropanal:NAD+ oxidoreductase (EC 1.2.1.5), encoded by NZ_CP042582_1_1089426_1090826 or NZ_CP042582_1_1453657_1452206 or NZ_CP042582_1_1991479_1992948 or NZ_CP042582_1_2425901_2427379 or NZ_CP042582_1_2951513_2950020 or NZ_CP042582_1_2965602_2967047 or NZ_CP042582_1_3060313_3058838 or NZ_CP042582_1_3361473_3360076 or NZ_CP042582_1_4032050_4030602 or NZ_CP042582_1_4076537_4075089 or NZ_CP042582_1_5062101_5063570 or NZ_CP042582_1_5118402_5119871 or NZ_CP042582_1_5355824_5357293 or NZ_CP042582_1_714560_713142 or NZ_CP042582_1_716219_714801 or NZ_CP042582_1_722167_720719 or NZ_CP042582_1_957101_958552.
- ATP + CoA + Butyrate -> PPi + H+ + AMP + Butyryl-CoA in the cytosol. Butanoate:CoA ligase (AMP-forming) (EC 6.2.1.3), encoded by NZ_CP042582_1_3287269_3285674.
- H+ + NADPH + (2E)-Hexadecenoyl-CoA -> NADP + Palmitoyl-CoA in the cytosol. hexadecanoyl-CoA:NADP+ trans-2-oxidoreductase (EC 1.3.1.38), encoded by NZ_CP042582_1_129505_130629 or NZ_CP042582_1_1914783_1915382 or NZ_CP042582_1_4184421_4183693.
- ATP + CoA + Palmitate -> PPi + H+ + AMP + Palmitoyl-CoA in the cytosol. Palmitate:CoA ligase (AMP-forming) (EC 6.2.1.3), encoded by NZ_CP042582_1_3287269_3285674.
- H2O + NAD + D-Glyceraldehyde -> 2 H+ + NADH + Glycerate in the cytosol. D-Glyceraldehyde:NAD+ oxidoreductase (EC 1.2.1.3, 1.1.1.70), encoded by NZ_CP042582_1_1089426_1090826 or NZ_CP042582_1_1453657_1452206 or NZ_CP042582_1_1991488_1992942 or NZ_CP042582_1_2425901_2427379 or NZ_CP042582_1_2951513_2950020 or NZ_CP042582_1_2965602_2967047 or NZ_CP042582_1_3060313_3058838 or NZ_CP042582_1_3361467_3360052 or NZ_CP042582_1_4032050_4030602 or NZ_CP042582_1_4076537_4075089 or NZ_CP042582_1_5062143_5063585 or NZ_CP042582_1_5118402_5119871 or NZ_CP042582_1_5355824_5357293 or NZ_CP042582_1_714560_713142 or NZ_CP042582_1_716219_714801 or NZ_CP042582_1_722218_720725 or NZ_CP042582_1_957143_958567.
- H2O + NADP + 4-Aminobutanal -> 2 H+ + NADPH + GABA in the cytosol. 4-Aminobutyraldehyde:NAD+ oxidoreductase (EC 1.2.1.3, 1.1.1.70), encoded by NZ_CP042582_1_1089426_1090826 or NZ_CP042582_1_1453657_1452206 or NZ_CP042582_1_1991488_1992942 or NZ_CP042582_1_2425901_2427379 or NZ_CP042582_1_2951513_2950020 or NZ_CP042582_1_2965602_2967047 or NZ_CP042582_1_3060313_3058838 or NZ_CP042582_1_3361467_3360052 or NZ_CP042582_1_4032050_4030602 or NZ_CP042582_1_4076537_4075089 or NZ_CP042582_1_5062143_5063585 or NZ_CP042582_1_5118402_5119871 or NZ_CP042582_1_5355824_5357293 or NZ_CP042582_1_714560_713142 or NZ_CP042582_1_716219_714801 or NZ_CP042582_1_722218_720725 or NZ_CP042582_1_957143_958567.
- H+ + NADPH + 2-trans-Hexadecenal -> NADP + Hexadecanal in the cytosol. hexadecanal:NADP+ delta2-oxidoreductase (EC 1.3.1.27), encoded by NZ_CP042582_1_1371569_1372627 or NZ_CP042582_1_1647217_1648854 or NZ_CP042582_1_2102852_2103829 or NZ_CP042582_1_4042127_4041126 or NZ_CP042582_1_4255758_4254295 or NZ_CP042582_1_5277922_5279136 or NZ_CP042582_1_5521370_5519637 or NZ_CP042582_1_5826216_5827520.
- H2O + NAD + 4-Aminobutanal -> 2 H+ + NADH + GABA in the cytosol. 4-aminobutanal:NAD+ 1-oxidoreductase (EC 1.2.1.3, 1.1.1.70), encoded by NZ_CP042582_1_1089426_1090826 or NZ_CP042582_1_1453657_1452206 or NZ_CP042582_1_1991488_1992942 or NZ_CP042582_1_2425901_2427379 or NZ_CP042582_1_2951513_2950020 or NZ_CP042582_1_2965602_2967047 or NZ_CP042582_1_3060313_3058838 or NZ_CP042582_1_3361467_3360052 or NZ_CP042582_1_4032050_4030602 or NZ_CP042582_1_4076537_4075089 or NZ_CP042582_1_5062143_5063585 or NZ_CP042582_1_5118402_5119871 or NZ_CP042582_1_5355824_5357293 or NZ_CP042582_1_714560_713142 or NZ_CP042582_1_716219_714801 or NZ_CP042582_1_722173_720722 or NZ_CP042582_1_957143_958567.
- H2O + NAD + Indoleacetaldehyde <-> 2 H+ + NADH + Indoleacetate in the cytosol. Indole-3-acetaldehyde:NAD+ oxidoreductase (EC 1.2.1.3, 1.1.1.70), encoded by NZ_CP042582_1_1089426_1090826 or NZ_CP042582_1_1453657_1452206 or NZ_CP042582_1_1991488_1992942 or NZ_CP042582_1_2425901_2427379 or NZ_CP042582_1_2951513_2950020 or NZ_CP042582_1_2965602_2967047 or NZ_CP042582_1_3060313_3058838 or NZ_CP042582_1_3361467_3360052 or NZ_CP042582_1_4032050_4030602 or NZ_CP042582_1_4076537_4075089 or NZ_CP042582_1_5062143_5063585 or NZ_CP042582_1_5118402_5119871 or NZ_CP042582_1_5355824_5357293 or NZ_CP042582_1_714560_713142 or NZ_CP042582_1_716219_714801 or NZ_CP042582_1_722218_720725 or NZ_CP042582_1_957143_958567.
- H2O + NAD + 2-Propyn-1-al <-> 2 H+ + NADH + Propynoate in the cytosol. 2-Propyn-1-al:NAD+ oxidoreductase (EC 1.2.1.3, 1.1.1.70), encoded by NZ_CP042582_1_1089426_1090826 or NZ_CP042582_1_1453657_1452206 or NZ_CP042582_1_1991488_1992942 or NZ_CP042582_1_2425901_2427379 or NZ_CP042582_1_2951513_2950020 or NZ_CP042582_1_2965602_2967047 or NZ_CP042582_1_3060313_3058838 or NZ_CP042582_1_3361467_3360052 or NZ_CP042582_1_4032050_4030602 or NZ_CP042582_1_4076537_4075089 or NZ_CP042582_1_5062143_5063585 or NZ_CP042582_1_5118402_5119871 or NZ_CP042582_1_5355824_5357293 or NZ_CP042582_1_714560_713142 or NZ_CP042582_1_716219_714801 or NZ_CP042582_1_722218_720725 or NZ_CP042582_1_957143_958567.
- 2 H2O + NAD + Glucurone -> 3 H+ + NADH + D-Glucarate in the cytosol. D-Glucuronolactone:NAD+ oxidoreductase (EC 1.2.1.3, 1.1.1.70), encoded by NZ_CP042582_1_1089426_1090826 or NZ_CP042582_1_1453657_1452206 or NZ_CP042582_1_1991488_1992942 or NZ_CP042582_1_2425901_2427379 or NZ_CP042582_1_2951513_2950020 or NZ_CP042582_1_2965602_2967047 or NZ_CP042582_1_3060313_3058838 or NZ_CP042582_1_3361467_3360052 or NZ_CP042582_1_4032050_4030602 or NZ_CP042582_1_4076537_4075089 or NZ_CP042582_1_5062143_5063585 or NZ_CP042582_1_5118402_5119871 or NZ_CP042582_1_5355824_5357293 or NZ_CP042582_1_714560_713142 or NZ_CP042582_1_716219_714801 or NZ_CP042582_1_722218_720725 or NZ_CP042582_1_957143_958567.
- H2O + NAD + 4-Trimethylammoniobutanal <-> 2 H+ + NADH + gamma-butyrobetaine in the cytosol. 4-Trimethylammoniobutanal:NAD+ 1-oxidoreductase (EC 1.2.1.3, 1.1.1.70), encoded by NZ_CP042582_1_1089426_1090826 or NZ_CP042582_1_1453657_1452206 or NZ_CP042582_1_1991479_1992948 or NZ_CP042582_1_2425901_2427379 or NZ_CP042582_1_2951513_2950020 or NZ_CP042582_1_2965629_2967080 or NZ_CP042582_1_3060313_3058838 or NZ_CP042582_1_3361467_3360052 or NZ_CP042582_1_4032008_4030599 or NZ_CP042582_1_4076537_4075089 or NZ_CP042582_1_4664108_4662582 or NZ_CP042582_1_5062143_5063585 or NZ_CP042582_1_5118414_5119880 or NZ_CP042582_1_5321901_5320552 or NZ_CP042582_1_5355824_5357293 or NZ_CP042582_1_714560_713142 or NZ_CP042582_1_716219_714801 or NZ_CP042582_1_722155_720719 or NZ_CP042582_1_957143_958567.
- H2O + NAD + Protocatechuatealdehyde <-> 2 H+ + NADH + Homoprotocatechuate in the cytosol. 3,4-Dihydroxyphenylacetaldehyde:NAD+ oxidoreductase (EC 1.2.1.29), encoded by NZ_CP042582_1_1089414_1090832 or NZ_CP042582_1_1453657_1452206 or NZ_CP042582_1_1991479_1992948 or NZ_CP042582_1_2425892_2427355 or NZ_CP042582_1_2951513_2950020 or NZ_CP042582_1_2965602_2967047 or NZ_CP042582_1_3060313_3058838 or NZ_CP042582_1_3361473_3360076 or NZ_CP042582_1_4032008_4030599 or NZ_CP042582_1_4076537_4075089 or NZ_CP042582_1_4664084_4662636 or NZ_CP042582_1_5062101_5063570 or NZ_CP042582_1_5118414_5119880 or NZ_CP042582_1_5355824_5357293 or NZ_CP042582_1_714560_713142 or NZ_CP042582_1_716219_714801 or NZ_CP042582_1_722167_720719 or NZ_CP042582_1_957101_958552.
- H+ + NADPH + (2E)-Octenoyl-CoA -> NADP + Octanoyl-CoA in the cytosol. trans-Oct-2-enoyl-CoA reductase (EC 1.3.1.38), encoded by NZ_CP042582_1_129505_130629 or NZ_CP042582_1_1914783_1915382 or NZ_CP042582_1_4184421_4183693.
- H+ + NADPH + (2E)-Dodecenoyl-CoA -> NADP + Lauroyl-CoA in the cytosol. trans-Dodec-2-enoyl-CoA reductase (EC 1.3.1.38), encoded by NZ_CP042582_1_129505_130629 or NZ_CP042582_1_1914783_1915382 or NZ_CP042582_1_4184421_4183693.
- H2O + NAD + 3-Oxo-2-methylpropanoate <-> 2 H+ + NADH + Methylmalonate in the cytosol. (S)-Methylmalonate semialdehyde:NAD+ oxidoreductase (EC 1.2.1.3, 1.1.1.70), encoded by NZ_CP042582_1_1089426_1090826 or NZ_CP042582_1_1453657_1452206 or NZ_CP042582_1_1991488_1992942 or NZ_CP042582_1_2425901_2427379 or NZ_CP042582_1_2951513_2950020 or NZ_CP042582_1_2965602_2967047 or NZ_CP042582_1_3060313_3058838 or NZ_CP042582_1_3361467_3360052 or NZ_CP042582_1_4032050_4030602 or NZ_CP042582_1_4076537_4075089 or NZ_CP042582_1_5062143_5063585 or NZ_CP042582_1_5118402_5119871 or NZ_CP042582_1_5355824_5357293 or NZ_CP042582_1_714560_713142 or NZ_CP042582_1_716219_714801 or NZ_CP042582_1_722218_720725 or NZ_CP042582_1_957143_958567.
- H+ + NADPH + (2E)-Tetradecenoyl-CoA -> NADP + Myristoyl-CoA in the cytosol. trans-Tetradec-2-enoyl-CoA reductase (EC 1.3.1.38), encoded by NZ_CP042582_1_129505_130629 or NZ_CP042582_1_1914783_1915382 or NZ_CP042582_1_4184421_4183693.
- H2O + NAD + Imidazole acetaldehyde <-> 2 H+ + NADH + 4-Imidazoleacetate in the cytosol. Imidazole acetaldehyde:NAD+ oxidoreductase (EC 1.2.1.3, 1.1.1.70), encoded by NZ_CP042582_1_1089426_1090826 or NZ_CP042582_1_1453657_1452206 or NZ_CP042582_1_1991488_1992942 or NZ_CP042582_1_2425901_2427379 or NZ_CP042582_1_2951513_2950020 or NZ_CP042582_1_2965602_2967047 or NZ_CP042582_1_3060313_3058838 or NZ_CP042582_1_3361467_3360052 or NZ_CP042582_1_4032050_4030602 or NZ_CP042582_1_4076537_4075089 or NZ_CP042582_1_5062143_5063585 or NZ_CP042582_1_5118402_5119871 or NZ_CP042582_1_5355824_5357293 or NZ_CP042582_1_714560_713142 or NZ_CP042582_1_716219_714801 or NZ_CP042582_1_722218_720725 or NZ_CP042582_1_957143_958567.
- H2O + NAD + 3alpha,7alpha-Dihydroxy-5beta-cholestan-26-al <-> 2 H+ + NADH + 3alpha,7alpha-Dihydroxy-5beta-cholestanate in the cytosol. 3alpha,7alpha-Dihydroxy-5beta-cholestan-26-al:NAD+ oxidoreductase (EC 1.2.1.3, 1.1.1.70), encoded by NZ_CP042582_1_1089426_1090826 or NZ_CP042582_1_1453657_1452206 or NZ_CP042582_1_1991488_1992942 or NZ_CP042582_1_2425901_2427379 or NZ_CP042582_1_2951513_2950020 or NZ_CP042582_1_2965602_2967047 or NZ_CP042582_1_3060313_3058838 or NZ_CP042582_1_3361467_3360052 or NZ_CP042582_1_4032050_4030602 or NZ_CP042582_1_4076537_4075089 or NZ_CP042582_1_5062143_5063585 or NZ_CP042582_1_5118402_5119871 or NZ_CP042582_1_5355824_5357293 or NZ_CP042582_1_714560_713142 or NZ_CP042582_1_716219_714801 or NZ_CP042582_1_722218_720725 or NZ_CP042582_1_957143_958567.
- H+ + NADPH + (2E)-Decenoyl-CoA -> NADP + Decanoyl-CoA in the cytosol. trans-Dec-2-enoyl-CoA reductase (EC 1.3.1.38), encoded by NZ_CP042582_1_129505_130629 or NZ_CP042582_1_1914783_1915382 or NZ_CP042582_1_4184421_4183693.
- H2O + NAD + 3,4-Dihydroxymandelaldehyde <-> 2 H+ + NADH + Dihydroxymandelic acid in the cytosol. 3,4-Dihydroxymandelaldehyde:NAD+ oxidoreductase (EC 1.2.1.5), encoded by NZ_CP042582_1_1089426_1090826 or NZ_CP042582_1_1453657_1452206 or NZ_CP042582_1_1991479_1992948 or NZ_CP042582_1_2425901_2427379 or NZ_CP042582_1_2951513_2950020 or NZ_CP042582_1_2965782_2967065 or NZ_CP042582_1_3060313_3058838 or NZ_CP042582_1_3361473_3360076 or NZ_CP042582_1_4032050_4030602 or NZ_CP042582_1_4076537_4075089 or NZ_CP042582_1_5062101_5063570 or NZ_CP042582_1_5118414_5119880 or NZ_CP042582_1_5355824_5357293 or NZ_CP042582_1_714560_713142 or NZ_CP042582_1_716219_714801 or NZ_CP042582_1_722167_720719 or NZ_CP042582_1_957101_958552.
- H2O + NAD + 3-Methoxy-4-hydroxyphenylglycolaldehyde <-> 2 H+ + NADH + Vanillylmandelic acid in the cytosol. 3-Methoxy-4-hydroxyphenylglycolaldehyde:NAD+ oxidoreductase (EC 1.2.1.5), encoded by NZ_CP042582_1_1089426_1090826 or NZ_CP042582_1_1453657_1452206 or NZ_CP042582_1_1991479_1992948 or NZ_CP042582_1_2425901_2427379 or NZ_CP042582_1_2951513_2950020 or NZ_CP042582_1_2965782_2967065 or NZ_CP042582_1_3060313_3058838 or NZ_CP042582_1_3361473_3360076 or NZ_CP042582_1_4032050_4030602 or NZ_CP042582_1_4076537_4075089 or NZ_CP042582_1_5062101_5063570 or NZ_CP042582_1_5118414_5119880 or NZ_CP042582_1_5355824_5357293 or NZ_CP042582_1_714560_713142 or NZ_CP042582_1_716219_714801 or NZ_CP042582_1_722167_720719 or NZ_CP042582_1_957101_958552.
- H2O + NAD + 5-Hydroxyindoleacetaldehyde <-> 2 H+ + NADH + 5-Hydroxyindoleacetate in the cytosol. 5-Hydroxyindoleacetaldehyde:NAD+ oxidoreductase (EC 1.2.1.3, 1.1.1.70), encoded by NZ_CP042582_1_1089426_1090826 or NZ_CP042582_1_1453657_1452206 or NZ_CP042582_1_1991488_1992942 or NZ_CP042582_1_2425901_2427379 or NZ_CP042582_1_2951513_2950020 or NZ_CP042582_1_2965602_2967047 or NZ_CP042582_1_3060313_3058838 or NZ_CP042582_1_3361467_3360052 or NZ_CP042582_1_4032050_4030602 or NZ_CP042582_1_4076537_4075089 or NZ_CP042582_1_5062143_5063585 or NZ_CP042582_1_5118402_5119871 or NZ_CP042582_1_5355824_5357293 or NZ_CP042582_1_714560_713142 or NZ_CP042582_1_716219_714801 or NZ_CP042582_1_722218_720725 or NZ_CP042582_1_957143_958567.
- H2O + NAD + N4-Acetylaminobutanal <-> 2 H+ + NADH + 4-Acetamidobutanoate in the cytosol. N4-Acetylaminobutanal:NAD+ oxidoreductase (EC 1.2.1.3, 1.1.1.70), encoded by NZ_CP042582_1_1089426_1090826 or NZ_CP042582_1_1453657_1452206 or NZ_CP042582_1_1991488_1992942 or NZ_CP042582_1_2425901_2427379 or NZ_CP042582_1_2951513_2950020 or NZ_CP042582_1_2965602_2967047 or NZ_CP042582_1_3060313_3058838 or NZ_CP042582_1_3361467_3360052 or NZ_CP042582_1_4032050_4030602 or NZ_CP042582_1_4076537_4075089 or NZ_CP042582_1_5062143_5063585 or NZ_CP042582_1_5118402_5119871 or NZ_CP042582_1_5355824_5357293 or NZ_CP042582_1_714560_713142 or NZ_CP042582_1_716219_714801 or NZ_CP042582_1_722218_720725 or NZ_CP042582_1_957143_958567.
- H2O + NAD + 2-Chloroethanal <-> 2 H+ + NADH + Chloroacetic acid in the cytosol. Chloroacetaldehyde:NAD+ oxidoreductase (EC 1.2.1.3, 1.1.1.70), encoded by NZ_CP042582_1_1089426_1090826 or NZ_CP042582_1_1453657_1452206 or NZ_CP042582_1_1991488_1992942 or NZ_CP042582_1_2425901_2427379 or NZ_CP042582_1_2951513_2950020 or NZ_CP042582_1_2965602_2967047 or NZ_CP042582_1_3060313_3058838 or NZ_CP042582_1_3361467_3360052 or NZ_CP042582_1_4032050_4030602 or NZ_CP042582_1_4076537_4075089 or NZ_CP042582_1_5062143_5063585 or NZ_CP042582_1_5118402_5119871 or NZ_CP042582_1_5355824_5357293 or NZ_CP042582_1_714560_713142 or NZ_CP042582_1_716219_714801 or NZ_CP042582_1_722218_720725 or NZ_CP042582_1_957143_958567.
- H2O + NAD + Perillaldehyde <-> 2 H+ + NADH + Perillic acid in the cytosol. Aldehyde:NAD+ oxidoreductase (EC 1.2.1.3, 1.1.1.70), encoded by NZ_CP042582_1_1089426_1090826 or NZ_CP042582_1_1453657_1452206 or NZ_CP042582_1_1991488_1992942 or NZ_CP042582_1_2425901_2427379 or NZ_CP042582_1_2951513_2950020 or NZ_CP042582_1_2965602_2967047 or NZ_CP042582_1_3060313_3058838 or NZ_CP042582_1_3361467_3360052 or NZ_CP042582_1_4032050_4030602 or NZ_CP042582_1_4076537_4075089 or NZ_CP042582_1_5062143_5063585 or NZ_CP042582_1_5118402_5119871 or NZ_CP042582_1_5355824_5357293 or NZ_CP042582_1_714560_713142 or NZ_CP042582_1_716219_714801 or NZ_CP042582_1_722218_720725 or NZ_CP042582_1_957143_958567.
- H+ + NADPH + (2E)-Hexenoyl-CoA -> NADP + Hexanoyl-CoA in the cytosol. trans-Hex-2-enoyl-CoA reductase (EC 1.3.1.38), encoded by NZ_CP042582_1_129505_130629 or NZ_CP042582_1_1914783_1915382 or NZ_CP042582_1_4184421_4183693.
- ATP + CoA + fa1 -> PPi + AMP + fa1coa in the cytosol. FACOAL140(ISO) (EC 6.2.1.3), encoded by NZ_CP042582_1_3287269_3285674.
- ATP + CoA + fa4 -> PPi + AMP + fa4coa in the cytosol. FACOAL150(anteiso) (EC 6.2.1.3), encoded by NZ_CP042582_1_3287269_3285674.
- ATP + CoA + fa3 -> PPi + AMP + fa3coa in the cytosol. FACOAL150(ISO) (EC 6.2.1.3), encoded by NZ_CP042582_1_3287269_3285674.
- ATP + CoA + fa6 -> PPi + AMP + fa6coa in the cytosol. FACOAL160(ISO) (EC 6.2.1.3), encoded by NZ_CP042582_1_3287269_3285674.
- ATP + CoA + fa12 -> PPi + AMP + fa12coa in the cytosol. FACOAL170(anteiso) (EC 6.2.1.3), encoded by NZ_CP042582_1_3287269_3285674.
- ATP + CoA + fa11 -> PPi + AMP + fa11coa in the cytosol. FACOAL170(ISO) (EC 6.2.1.3), encoded by NZ_CP042582_1_3287269_3285674.
- ATP + CoA + Myristic acid -> PPi + H+ + AMP + Myristoyl-CoA in the cytosol. acyl-coenzyme A ligase (EC 6.2.1.3), encoded by NZ_CP042582_1_3287269_3285674.
- ATP [cytosol] + CoA [cytosol] + H+ [extracellular space] + Decanoate [extracellular space] -> PPi [cytosol] + 2 H+ [cytosol] + AMP [cytosol] + Decanoyl-CoA [cytosol]. fatty-acid-CoA ligase (decanoate transport via vectoral Co-A coupling) (EC 6.2.1.3), encoded by NZ_CP042582_1_3287269_3285674.
- ATP [cytosol] + CoA [cytosol] + H+ [extracellular space] + ddca [extracellular space] -> PPi [cytosol] + 2 H+ [cytosol] + AMP [cytosol] + Lauroyl-CoA [cytosol]. fatty-acid-CoA ligase (dodecanoate transport via vectoral Co-A coupling) (EC 6.2.1.3), encoded by NZ_CP042582_1_3287269_3285674.
- ATP [cytosol] + CoA [cytosol] + H+ [extracellular space] + Myristic acid [extracellular space] -> PPi [cytosol] + 2 H+ [cytosol] + AMP [cytosol] + Myristoyl-CoA [cytosol]. fatty-acid-CoA ligase (tetradecanoate transport via vectoral Co-A coupling) (EC 6.2.1.3), encoded by NZ_CP042582_1_3287269_3285674.
- ATP [cytosol] + CoA [cytosol] + H+ [extracellular space] + tetradecenoate [extracellular space] -> PPi [cytosol] + H+ [cytosol] + AMP [cytosol] + Tetradecenoyl-CoA [cytosol]. fatty-acid-CoA ligase (tetradecenoate transport via vectoral Co-A coupling) (EC 6.2.1.3), encoded by NZ_CP042582_1_3287269_3285674.
- ATP [cytosol] + CoA [cytosol] + H+ [extracellular space] + Palmitate [extracellular space] -> PPi [cytosol] + 2 H+ [cytosol] + AMP [cytosol] + Palmitoyl-CoA [cytosol]. fatty-acid-CoA ligase (hexadecanoate transport via vectoral Co-A coupling) (EC 6.2.1.3), encoded by NZ_CP042582_1_3287269_3285674.
- ATP [cytosol] + CoA [cytosol] + H+ [extracellular space] + hexadecenoate [extracellular space] -> PPi [cytosol] + H+ [cytosol] + AMP [cytosol] + Hexadecenoyl-CoA [cytosol]. fatty-acid-CoA ligase (hexadecenoate transport via vectoral Co-A coupling) (EC 6.2.1.3), encoded by NZ_CP042582_1_3287269_3285674.
- ATP [cytosol] + CoA [cytosol] + H+ [extracellular space] + ocdca [extracellular space] -> PPi [cytosol] + 2 H+ [cytosol] + AMP [cytosol] + strcoa [cytosol]. fatty-acid-CoA ligase (octadecanoate transport via vectoral Co-A coupling) (EC 6.2.1.3), encoded by NZ_CP042582_1_3287269_3285674.
- ATP [cytosol] + CoA [cytosol] + H+ [extracellular space] + octadecenoate [extracellular space] -> PPi [cytosol] + H+ [cytosol] + AMP [cytosol] + Octadecenoyl-CoA [cytosol]. fatty-acid-CoA ligase (octadecenoate transport via vectoral Co-A coupling) (EC 6.2.1.3), encoded by NZ_CP042582_1_3287269_3285674.
- ATP [cytosol] + CoA [cytosol] + H+ [extracellular space] + Hexanoate [extracellular space] -> PPi [cytosol] + 2 H+ [cytosol] + AMP [cytosol] + Hexanoyl-CoA [cytosol]. fatty-acid-CoA ligase (hexanoate transport via vectoral Co-A coupling) (EC 6.2.1.3), encoded by NZ_CP042582_1_3287269_3285674.
- ATP [cytosol] + CoA [cytosol] + H+ [extracellular space] + octanoate [extracellular space] -> PPi [cytosol] + 2 H+ [cytosol] + AMP [cytosol] + Octanoyl-CoA [cytosol]. fatty-acid-CoA ligase (octanoate transport via vectoral Co-A coupling) (EC 6.2.1.3), encoded by NZ_CP042582_1_3287269_3285674.
- ATP + CoA + octadecynoate -> PPi + AMP + Octadecynoyl-CoA in the cytosol. fatty-acid--CoA ligase (octadecynoate) (EC 6.2.1.3), encoded by NZ_CP042582_1_3287269_3285674.
- ATP + CoA + ocdca -> PPi + H+ + AMP + strcoa in the cytosol. acyl-coenzyme A ligase (EC 6.2.1.3), encoded by NZ_CP042582_1_3287269_3285674.
- ATP + CoA + ddca -> PPi + H+ + AMP + Lauroyl-CoA in the cytosol. acyl-coenzyme A ligase (EC 6.2.1.3), encoded by NZ_CP042582_1_3287269_3285674.
- ATP + CoA + Decanoate -> PPi + H+ + AMP + Decanoyl-CoA in the cytosol. fatty-acid--CoA ligase (decanoate), peroxisomal (EC 6.2.1.3), encoded by NZ_CP042582_1_3287269_3285674.
- H2O + NAD + octanal <-> 2 H+ + NADH + octanoate in the cytosol. 1-octanal dehydrogenase (NAD+) (EC 1.2.1.3, 1.1.1.70), encoded by NZ_CP042582_1_1089426_1090826 or NZ_CP042582_1_1453657_1452206 or NZ_CP042582_1_1991488_1992942 or NZ_CP042582_1_2425901_2427379 or NZ_CP042582_1_2951513_2950020 or NZ_CP042582_1_2965602_2967047 or NZ_CP042582_1_3060313_3058838 or NZ_CP042582_1_3361467_3360052 or NZ_CP042582_1_4032050_4030602 or NZ_CP042582_1_4076537_4075089 or NZ_CP042582_1_5062143_5063585 or NZ_CP042582_1_5118402_5119871 or NZ_CP042582_1_5355824_5357293 or NZ_CP042582_1_714560_713142 or NZ_CP042582_1_716219_714801 or NZ_CP042582_1_722218_720725 or NZ_CP042582_1_957143_958567.
- ATP + CoA + octanoate -> PPi + H+ + AMP + Octanoyl-CoA in the cytosol. octanoyl-CoA ligase (EC 6.2.1.3), encoded by NZ_CP042582_1_3287269_3285674.
- H2O + NAD + 1-Octanal <-> 2 H+ + NADH + octanoate in the cytosol. fatty aldehyde dehydrogenase (EC 1.2.1.3, 1.1.1.70), encoded by NZ_CP042582_1_1089426_1090826 or NZ_CP042582_1_1453657_1452206 or NZ_CP042582_1_1991488_1992942 or NZ_CP042582_1_2425901_2427379 or NZ_CP042582_1_2951513_2950020 or NZ_CP042582_1_2965602_2967047 or NZ_CP042582_1_3060313_3058838 or NZ_CP042582_1_3361467_3360052 or NZ_CP042582_1_4032050_4030602 or NZ_CP042582_1_4076537_4075089 or NZ_CP042582_1_5062143_5063585 or NZ_CP042582_1_5118402_5119871 or NZ_CP042582_1_5355824_5357293 or NZ_CP042582_1_714560_713142 or NZ_CP042582_1_716219_714801 or NZ_CP042582_1_722218_720725 or NZ_CP042582_1_957143_958567.
- ATP + CoA + Fatty acid (Iso-C16:1) <-> PPi + H+ + AMP + Iso-C16:1 CoA in the cytosol. fatty-acid--CoA ligase (Iso-C16:1) (EC 6.2.1.3), encoded by NZ_CP042582_1_3287269_3285674.
- ATP + CoA + Fatty acid (Anteiso-C17:1) <-> PPi + H+ + AMP + Anteiso-C17:1 CoA in the cytosol. fatty-acid--CoA ligase (anteiso-C17:1) (EC 6.2.1.3), encoded by NZ_CP042582_1_3287269_3285674.
- ATP + CoA + Fatty acid (Iso-C17:1) <-> PPi + H+ + AMP + Iso-C17:1 CoA in the cytosol. fatty-acid--CoA ligase (Iso-C17:1) (EC 6.2.1.3), encoded by NZ_CP042582_1_3287269_3285674.
- ATP + CoA + fa1 -> PPi + AMP + Iso-C14:0 CoA in the cytosol. fatty-acid--CoA ligase (Iso-C14:0) (EC 6.2.1.3), encoded by NZ_CP042582_1_3287269_3285674.
- ATP + CoA + fa4 -> PPi + AMP + Anteiso-C15:0 CoA in the cytosol. fatty-acid--CoA ligase (anteiso-C15:0) (EC 6.2.1.3), encoded by NZ_CP042582_1_3287269_3285674.
- ATP + CoA + fa3 -> PPi + AMP + Iso-C15:0 CoA in the cytosol. fatty-acid--CoA ligase (Iso-C15:0) (EC 6.2.1.3), encoded by NZ_CP042582_1_3287269_3285674.
- ATP + CoA + fa6 -> PPi + AMP + Iso-C16:0 CoA in the cytosol. fatty-acid--CoA ligase (Iso-C16:0) (EC 6.2.1.3), encoded by NZ_CP042582_1_3287269_3285674.
- ATP + CoA + fa11 -> PPi + AMP + Iso-C17:0 CoA in the cytosol. fatty-acid--CoA ligase (Iso-C17:0) (EC 6.2.1.3), encoded by NZ_CP042582_1_3287269_3285674.
- ATP + CoA + Oleate -> PPi + H+ + AMP + cis-octadec-9-enoyl-coa in the cytosol. acyl coa transferase (c18:1(c9)) (EC 6.2.1.3), encoded by NZ_CP042582_1_3287269_3285674.
- H2O + NAD + 3-Butyn-1-al <-> 2 H+ + NADH + 3-Butynoate in the cytosol. 3-Butyn-1-al:NAD+ oxidoreductase (EC 1.2.1.3, 1.1.1.70), encoded by NZ_CP042582_1_1089426_1090826 or NZ_CP042582_1_1453657_1452206 or NZ_CP042582_1_1991488_1992942 or NZ_CP042582_1_2425901_2427379 or NZ_CP042582_1_2951513_2950020 or NZ_CP042582_1_2965602_2967047 or NZ_CP042582_1_3060313_3058838 or NZ_CP042582_1_3361467_3360052 or NZ_CP042582_1_4032050_4030602 or NZ_CP042582_1_4076537_4075089 or NZ_CP042582_1_5062143_5063585 or NZ_CP042582_1_5118402_5119871 or NZ_CP042582_1_5355824_5357293 or NZ_CP042582_1_714560_713142 or NZ_CP042582_1_716219_714801 or NZ_CP042582_1_722218_720725 or NZ_CP042582_1_957143_958567.